A KEGG organism pathway
Organism: Parageobacillus sp. KH3-4 (Prokaryotes > Bacteria > Bacilli > Parageobacillus)
Derived from the reference map by orthology, which does not show that the pathway is active here.

[Reaction sequence 1]
(1) L-Aspartate => 4-Phospho-L-aspartate. ATP + L-Aspartate <=> ADP + 4-Phospho-L-aspartate (R00480, EC 2.7.2.4). Catalysed by aspartate kinase: yclM (PspKH34_02590), lysC (PspKH34_08090), dapG (PspKH34_25570).
(2) 4-Phospho-L-aspartate => L-Aspartate 4-semialdehyde. L-Aspartate 4-semialdehyde + Orthophosphate + NADP+ <=> 4-Phospho-L-aspartate + NADPH + H+ (R02291, EC 1.2.1.11). Catalysed by aspartate-semialdehyde dehydrogenase: asd (PspKH34_25580).
(3) L-Aspartate 4-semialdehyde <=> L-Homoserine. L-Homoserine + NAD+ <=> L-Aspartate 4-semialdehyde + NADH + H+ (R01773, EC 1.1.1.3). Catalysed by homoserine dehydrogenase: hom (PspKH34_05110). Alternatively: L-Homoserine + NADP+ <=> L-Aspartate 4-semialdehyde + NADPH + H+ (R01775, EC 1.1.1.3). Catalysed by homoserine dehydrogenase: hom.
(4) L-Homoserine => O-Phospho-L-homoserine. ATP + L-Homoserine <=> ADP + O-Phospho-L-homoserine (R01771, EC 2.7.1.39). Catalysed by homoserine kinase: thrB (PspKH34_05130).
(5) O-Phospho-L-homoserine => L-Threonine. O-Phospho-L-homoserine + H2O <=> L-Threonine + Orthophosphate (R01466, EC 4.2.3.1). Catalysed by threonine synthase: thrC (PspKH34_05120).

[Reaction sequence 2]
(1) Glycine + Lipoylprotein <=> [Protein]-S8-aminomethyldihydrolipoyllysine + CO2 (R03425, EC 1.4.4.2). Catalysed by glycine cleavage system P protein (glycine dehydrogenase) subunit 1: gcvPA (PspKH34_11030); glycine cleavage system P protein (glycine dehydrogenase) subunit 2: gcvPB (PspKH34_11040).
(2) [Protein]-S8-aminomethyldihydrolipoyllysine + Tetrahydrofolate <=> Dihydrolipoylprotein + 5,10-Methylenetetrahydrofolate + Ammonia (R04125, EC 2.1.2.10). Catalysed by glycine cleavage system T protein (aminomethyltransferase): gcvT (PspKH34_11020).
(3) Dihydrolipoylprotein => Lipoylprotein. Dihydrolipoylprotein + NAD+ <=> Lipoylprotein + NADH + H+ (R03815, EC 1.8.1.4). Catalysed by dihydrolipoyl dehydrogenase: bfmbC (PspKH34_11550), PspKH34_14400, pdhD (PspKH34_27590).
(4) From the substrate of step 2: Glycine + Tetrahydrofolate => Ammonia + 5,10-Methylenetetrahydrofolate. Glycine + Tetrahydrofolate + NAD+ <=> 5,10-Methylenetetrahydrofolate + Ammonia + CO2 + NADH + H+ (R01221, EC 1.4.1.27). Catalysed by glycine cleavage system P protein (glycine dehydrogenase) subunit 1: gcvPA; glycine cleavage system P protein (glycine dehydrogenase) subunit 2: gcvPB; dihydrolipoyl dehydrogenase: bfmbC, PspKH34_14400, pdhD; glycine cleavage system T protein (aminomethyltransferase): gcvT; glycine cleavage system H protein: gcvH (PspKH34_04760).

[Reaction sequence 3 (genes listed for only part of it)]
(1) 3-Phospho-D-glycerate <=> 3-Phosphonooxypyruvate. 3-Phospho-D-glycerate + NAD+ <=> 3-Phosphonooxypyruvate + NADH + H+ (R01513, EC 1.1.1.95). Catalysed by D-3-phosphoglycerate dehydrogenase / 2-oxoglutarate reductase: serA (PspKH34_12550), PspKH34_22090.
(2) 3-Phosphonooxypyruvate <=> O-Phospho-L-serine. O-Phospho-L-serine + 2-Oxoglutarate <=> 3-Phosphonooxypyruvate + L-Glutamate (R04173, EC 2.6.1.52). Catalysed by phosphoserine aminotransferase: serC (PspKH34_30880).
(3) O-Phospho-L-serine => L-Serine. Reaction R00582. No gene is listed for this step.

[Further reactions]
- Glycine <=> L-Serine. 5,10-Methylenetetrahydrofolate + Glycine + H2O <=> Tetrahydrofolate + L-Serine (R00945, EC 2.1.2.1). Catalysed by glycine hydroxymethyltransferase: glyA (PspKH34_36770).
- L-Serine => Pyruvate. L-Serine <=> Pyruvate + Ammonia (R00220, EC 4.3.1.19). Catalysed by threonine dehydratase: PspKH34_16380, ilvA (PspKH34_19720).
- L-Cystathionine <=> L-Cysteine. L-Cystathionine + H2O <=> L-Cysteine + Ammonia + 2-Oxobutanoate (R01001, EC 4.4.1.1). Catalysed by cystathionine gamma-lyase / homocysteine desulfhydrase: PspKH34_09440.
- Betaine aldehyde => Betaine. Betaine aldehyde + NAD+ + H2O <=> Betaine + NADH + 2 H+ (R02565, EC 1.2.1.8). Catalysed by betaine-aldehyde dehydrogenase: gbsA (PspKH34_21710).
- Betaine aldehyde => Betaine. Betaine aldehyde + NADP+ + H2O <=> Betaine + NADPH + 2 H+ (R02566, EC 1.2.1.8). Catalysed by betaine-aldehyde dehydrogenase: gbsA.
- L-Threonine => 2-Oxobutanoate. L-Threonine <=> 2-Oxobutanoate + Ammonia (R00996, EC 4.3.1.19). Catalysed by threonine dehydratase: PspKH34_16380, ilvA.
- L-Serine => Phosphatidylserine. CDP-diacylglycerol + L-Serine <=> CMP + Phosphatidylserine (R01800, EC 2.7.8.8). Catalysed by CDP-diacylglycerol---serine O-phosphatidyltransferase: pssA (PspKH34_09970).
- L-Serine => L-Tryptophan. L-Serine + Indoleglycerol phosphate <=> L-Tryptophan + D-Glyceraldehyde 3-phosphate + H2O (R02722, EC 4.2.1.20). Catalysed by tryptophan synthase alpha chain: trpA (PspKH34_13120); tryptophan synthase beta chain: trpB (PspKH34_13110), PspKH34_22890.
- D-Glycerate => 2-Phospho-D-glycerate. D-Glycerate + ATP <=> 2-Phospho-D-glycerate + ADP (R08572, EC 2.7.1.165). Catalysed by glycerate 2-kinase: glxK (PspKH34_37770).
- 2-Phospho-D-glycerate <=> 3-Phospho-D-glycerate (R01518, EC 5.4.2.12). Catalysed by 2,3-bisphosphoglycerate-independent phosphoglycerate mutase: gpmI (PspKH34_04100).

Name of this pathway: Glycine, serine and threonine metabolism - Parageobacillus sp. KH3-4
KEGG pathway parg00260
Class: Metabolism > Amino acid metabolism

[Modules complete in this genome]
- Threonine biosynthesis, aspartate => homoserine => threonine (M00018)
- Glycine cleavage system (M00621)
